Target: Mapk10
Organism: Rattus norvegicus (translated from human by orthology)
Identifier: P49187
Protein name: Mitogen-activated protein kinase 10

Regulation collected from pathway and interaction resources:
1. Phosphorylation at Thr131 by Cdk5 [PhosphoSite, SIGNOR; PMID 11823425]
2. Phosphorylation at Thr221 by Map2k4 [HPRD, KEA, NCI-PID, PhosphoNetworks, PhosphoSite, Reactome, SIGNOR, phosphoELM; PMID 10715136, 19651622, 15911620, 10748139, 11389443, 11489946, 11847100, 12133933, 12354380, 14523011, 16076903, 17143273, 17761173]; Map2k7 [BEL-Large-Corpus, HPRD, KEA, NCI-PID, PhosphoNetworks, PhosphoSite, Reactome, SIGNOR, dbPTM, phosphoELM; PMID 10715136, 15911620, 18083107, 11062067, 11389443, 11489946, 11847100, 14523011, 15212693, 16076903, 9362518]; Map3k4 [KEA; PMID 18083107]
3. Phosphorylation at Tyr223 by Map2k4 [HPRD, KEA, NCI-PID, PhosphoNetworks, PhosphoSite, Reactome, SIGNOR, dbPTM, phosphoELM; PMID 10715136, 19651622, 15911620, 10748139, 11389443, 11489946, 11847100, 12133933, 12354380, 14523011, 16076903, 17143273, 18083107]; Map2k7 [KEA, NCI-PID, PhosphoNetworks, Reactome; PMID 18691976, 11389443, 11489946, 11847100, 14523011, 16076903, 9362518]; Map3k4 [KEA; PMID 18691976]